Gluconeogenesis in Hufsiella arboris

Class: Carbohydrate biosynthesis. Proteins placed by automatic annotation (unreviewed entries).

Member: fructose-bisphosphatase (EC 3.1.3.11); phosphoenolpyruvate carboxykinase (ATP) (EC 4.1.1.49). Genes: pckA (GS399_04830, A0A7K1Y6U5)
  beta-D-fructose 1,6-bisphosphate + H2O = beta-D-fructose 6-phosphate + phosphate [RHEA:11064]
  oxaloacetate + ATP = phosphoenolpyruvate + ADP + CO2 [RHEA:18617]
Member: glucose-6-phosphate isomerase (EC 5.3.1.9). Genes: pgi (GS399_00390, A0A7K1Y4B2)
  alpha-D-glucose 6-phosphate = beta-D-fructose 6-phosphate [RHEA:11816]
Member: triose-phosphate isomerase (EC 5.3.1.1). Genes: tpiA (GS399_04505, A0A7K1Y6M5)
  D-glyceraldehyde 3-phosphate = dihydroxyacetone phosphate [RHEA:18585]
Member: phosphoenolpyruvate carboxykinase (ATP) (EC 4.1.1.49). Genes: pckA (GS399_03145, A0A7K1Y5U1)
  oxaloacetate + ATP = phosphoenolpyruvate + ADP + CO2 [RHEA:18617]
